Organism: Calamus simplicifolius
Source: MapMan bin assignment (PLAZA 5.0)

Genes assigned to this bin (1):
- CALSI_Maker00009061

MapMan bin: RNA biosynthesis > RNA polymerase I-dependent transcription > TFIf basal transcription factor heterodimer > large subunit
Identifier: 15.2.5.2
Parent bin: RNA biosynthesis > RNA polymerase I-dependent transcription > TFIf basal transcription factor heterodimer
